A KEGG organism pathway
Organism: Sanguibacter keddieii (Prokaryotes > Bacteria > Actinomycetota > Sanguibacter)
Genes are placed on KEGG's reference pathway by orthology. The organism may not use every step.

Reaction sequence 1:
Step 1: L-Glutamate => L-Glutamyl 5-phosphate. ATP + L-Glutamate <=> ADP + L-Glutamyl 5-phosphate (R00239, EC 2.7.2.11). Catalysed by glutamate 5-kinase: Sked_11430.
Step 2: L-Glutamyl 5-phosphate => L-Glutamate 5-semialdehyde. L-Glutamate 5-semialdehyde + Orthophosphate + NADP+ <=> L-Glutamyl 5-phosphate + NADPH + H+ (R03313, EC 1.2.1.41). Catalysed by glutamate-5-semialdehyde dehydrogenase: Sked_11440.
Step 3: L-Glutamate 5-semialdehyde <=> (S)-1-Pyrroline-5-carboxylate. L-Glutamate 5-semialdehyde <=> (S)-1-Pyrroline-5-carboxylate + H2O (R03314). Non-enzymatic.
Step 4: (S)-1-Pyrroline-5-carboxylate <=> L-Proline. L-Proline + NADP+ <=> (S)-1-Pyrroline-5-carboxylate + NADPH + H+ (R01251, EC 1.5.1.2). Catalysed by pyrroline-5-carboxylate reductase: Sked_23950.

Reaction sequence 2:
Step 1: L-Proline => (S)-1-Pyrroline-5-carboxylate. L-Proline + Quinone <=> (S)-1-Pyrroline-5-carboxylate + Hydroquinone (R01253, EC 1.5.5.2). Catalysed by RHH-type transcriptional regulator, proline utilization regulon repressor / proline dehydrogenase / delta 1-pyrroline-5-carboxylate dehydrogenase: Sked_33470.
Step 2: (S)-1-Pyrroline-5-carboxylate <=> L-Glutamate 5-semialdehyde. L-Glutamate 5-semialdehyde <=> (S)-1-Pyrroline-5-carboxylate + H2O (R03314). Non-enzymatic.
Step 3: L-Glutamate 5-semialdehyde => L-Glutamate. L-Glutamate 5-semialdehyde + NADP+ + H2O <=> L-Glutamate + NADPH + H+ (R13148, EC 1.2.1.88). Catalysed by RHH-type transcriptional regulator, proline utilization regulon repressor / proline dehydrogenase / delta 1-pyrroline-5-carboxylate dehydrogenase: Sked_33470.

Reaction sequence 3:
Step 1: L-Ornithine <=> L-Glutamate 5-semialdehyde. L-Ornithine + 2-Oxoglutarate <=> L-Glutamate 5-semialdehyde + L-Glutamate (R00667, EC 2.6.1.13). Catalysed by ornithine--oxo-acid transaminase: Sked_30710.
Step 2: L-Glutamate 5-semialdehyde <=> (S)-1-Pyrroline-5-carboxylate. L-Glutamate 5-semialdehyde <=> (S)-1-Pyrroline-5-carboxylate + H2O (R03314). Non-enzymatic.
Step 3: (S)-1-Pyrroline-5-carboxylate <=> L-Proline. L-Proline + NAD+ <=> (S)-1-Pyrroline-5-carboxylate + NADH + H+ (R01248, EC 1.5.1.2). Catalysed by pyrroline-5-carboxylate reductase: Sked_23950. Alternatively: Reaction R01251 (Sked_23950), as in step 4 of reaction sequence 1.
Step 4: L-Proline => (S)-1-Pyrroline-5-carboxylate. Reaction R01253 (Sked_33470), as in step 1 of reaction sequence 2.

Further reactions:
- 4-Guanidinobutanamide => 4-Guanidinobutanoate. 4-Guanidinobutanamide + H2O <=> 4-Guanidinobutanoate + Ammonia (R03180, EC 3.5.1.4). Catalysed by amidase: Sked_11510, Sked_17220.
- Putrescine => N-Acetylputrescine. Acetyl-CoA + Putrescine <=> CoA + N-Acetylputrescine (R01154, EC 2.3.1.57). Catalysed by diamine N-acetyltransferase: Sked_10380.
- Creatinine <=> Creatine. Creatinine + H2O <=> Creatine (R01884, EC 3.5.2.10). Catalysed by creatinine amidohydrolase: Sked_17310.
- Creatinine => N-Methylhydantoin. Creatinine + H2O <=> N-Methylhydantoin + Ammonia (R02922, EC 3.5.4.21). Catalysed by cytosine/creatinine deaminase: Sked_17260.
- L-Glutamate 5-semialdehyde => L-Glutamate. L-Glutamate 5-semialdehyde + NAD+ + H2O <=> L-Glutamate + NADH + H+ (R00245, EC 1.2.1.88). Catalysed by RHH-type transcriptional regulator, proline utilization regulon repressor / proline dehydrogenase / delta 1-pyrroline-5-carboxylate dehydrogenase: Sked_33470.
- (S)-1-Pyrroline-5-carboxylate => L-Glutamate. (S)-1-Pyrroline-5-carboxylate + NAD+ + 2 H2O <=> L-Glutamate + NADH + H+ (R00707, EC 1.2.1.88). Catalysed by RHH-type transcriptional regulator, proline utilization regulon repressor / proline dehydrogenase / delta 1-pyrroline-5-carboxylate dehydrogenase: Sked_33470.
- L-1-Pyrroline-3-hydroxy-5-carboxylate => Hydroxyproline. Hydroxyproline + NAD+ <=> L-1-Pyrroline-3-hydroxy-5-carboxylate + NADH + H+ (R03291, EC 1.5.1.2). Catalysed by pyrroline-5-carboxylate reductase: Sked_23950.
- L-1-Pyrroline-3-hydroxy-5-carboxylate => Hydroxyproline. Hydroxyproline + NADP+ <=> L-1-Pyrroline-3-hydroxy-5-carboxylate + NADPH + H+ (R03293, EC 1.5.1.2). Catalysed by pyrroline-5-carboxylate reductase: Sked_23950.
- L-4-Hydroxyglutamate semialdehyde => L-erythro-4-Hydroxyglutamate. L-erythro-4-Hydroxyglutamate + NADH + H+ <=> L-4-Hydroxyglutamate semialdehyde + NAD+ + H2O (R05051, EC 1.2.1.88). Catalysed by RHH-type transcriptional regulator, proline utilization regulon repressor / proline dehydrogenase / delta 1-pyrroline-5-carboxylate dehydrogenase: Sked_33470.
- L-1-Pyrroline-3-hydroxy-5-carboxylate => L-erythro-4-Hydroxyglutamate. L-1-Pyrroline-3-hydroxy-5-carboxylate + NAD+ + 2 H2O <=> L-erythro-4-Hydroxyglutamate + NADH + H+ (R04444, EC 1.2.1.88). Catalysed by RHH-type transcriptional regulator, proline utilization regulon repressor / proline dehydrogenase / delta 1-pyrroline-5-carboxylate dehydrogenase: Sked_33470.
- L-1-Pyrroline-3-hydroxy-5-carboxylate => L-erythro-4-Hydroxyglutamate. L-1-Pyrroline-3-hydroxy-5-carboxylate + NADP+ + 2 H2O <=> L-erythro-4-Hydroxyglutamate + NADPH + H+ (R04445, EC 1.2.1.88). Catalysed by RHH-type transcriptional regulator, proline utilization regulon repressor / proline dehydrogenase / delta 1-pyrroline-5-carboxylate dehydrogenase: Sked_33470.
- Peptide => L-Proline. Peptide + H2O <=> L-Proline + Peptide (R00135, EC 3.4.11.5). Catalysed by proline iminopeptidase: Sked_36840.

Name of this pathway: Arginine and proline metabolism - Sanguibacter keddieii
KEGG pathway ske00330
Class: Metabolism > Amino acid metabolism

Modules complete in this genome:
- Proline biosynthesis, glutamate => proline (M00015)
- Proline degradation, proline => glutamate (M00970)
